Clusters of the STRING functional association network
Organism: Rhodotorula toruloides
Each line gives the genes, then the name.

BN2166_0002050, BN2166_0003560, BN2166_0047150, BN2166_0038360, BN2166_0072040 -> Mixed, incl. Histone-binding protein RBBP4, N-terminal, and Histone H3
BN2166_0015210, BN2166_0060750, BN2166_0060290, BN2166_0060790, BN2166_0074600 -> Histone methyltransferase activity (H3-K4 specific), and SPRY domain
BN2166_0002630, BN2166_0018540, BN2166_0038800, BN2166_0051160, BN2166_0068260 -> Mixed, incl. JmjN domain, and Oxidative demethylation
BN2166_0008510, BN2166_0031250, BN2166_0035310, BN2166_0054640, BN2166_0062700 -> Histone-lysine N-methyltransferase activity
BN2166_0013750, BN2166_0002810, BN2166_0012330, BN2166_0013610, BN2166_0026800, BN2166_0028650, BN2166_0004620, BN2166_0026160, BN2166_0028630, BN2166_0043100, BN2166_0018320, BN2166_0044150, BN2166_0035560, BN2166_0044830, BN2166_0030620, BN2166_0046130, BN2166_0049230, BN2166_0039020, BN2166_0065050, BN2166_0058530, BN2166_0044820, BN2166_0071950 -> Histone deacetylation, and Histone deacetylase family
BN2166_0013750, BN2166_0002810, BN2166_0012330, BN2166_0028650, BN2166_0004620, BN2166_0026160, BN2166_0028630, BN2166_0043100, BN2166_0018320, BN2166_0035560, BN2166_0030620, BN2166_0049230, BN2166_0039020, BN2166_0065050, BN2166_0058530, BN2166_0071950 -> Histone deacetylation, and Histone deacetylase family
BN2166_0013750, BN2166_0002810, BN2166_0012330, BN2166_0028650, BN2166_0028630, BN2166_0018320, BN2166_0035560, BN2166_0030620, BN2166_0058530, BN2166_0071950 -> Set3 complex, and Histone deacetylase family
BN2166_0028650, BN2166_0028630, BN2166_0018320, BN2166_0035560, BN2166_0071950 -> Set3 complex
BN2166_0013750, BN2166_0002810, BN2166_0012330, BN2166_0030620, BN2166_0058530 -> Histone deacetylase family, and Histone deacetylation
BN2166_0004620, BN2166_0026160, BN2166_0043100, BN2166_0049230, BN2166_0039020 -> Sin3, C-terminal, and Rpd3S/Clr6-CII complex
BN2166_0002750, BN2166_0007200, BN2166_0011250, BN2166_0015600, BN2166_0004760, BN2166_0009280, BN2166_0009560, BN2166_0010810, BN2166_0013330, BN2166_0018380, BN2166_0031300, BN2166_0025140, BN2166_0027430, BN2166_0027730, BN2166_0029560, BN2166_0035360, BN2166_0040240, BN2166_0040690, BN2166_0027320, BN2166_0052000, BN2166_0046090, BN2166_0056390, BN2166_0051960, BN2166_0058590, BN2166_0058730, BN2166_0061590, BN2166_0064040, BN2166_0046220, BN2166_0047370, BN2166_0074450, BN2166_0062910, BN2166_0068930, BN2166_0067410, BN2166_0060370, BN2166_0062020, BN2166_0064270 -> Mixed, incl. SNF2, N-terminal, and DNA Damage Recognition in GG-NER
BN2166_0002750, BN2166_0007200, BN2166_0011250, BN2166_0015600, BN2166_0009280, BN2166_0009560, BN2166_0010810, BN2166_0013330, BN2166_0018380, BN2166_0031300, BN2166_0025140, BN2166_0027730, BN2166_0040240, BN2166_0040690, BN2166_0027320, BN2166_0052000, BN2166_0046090, BN2166_0056390, BN2166_0051960, BN2166_0058590, BN2166_0058730, BN2166_0061590, BN2166_0064040, BN2166_0046220, BN2166_0074450, BN2166_0062910, BN2166_0068930, BN2166_0067410, BN2166_0060370, BN2166_0062020, BN2166_0064270 -> Mixed, incl. ATP-dependent chromatin remodeler activity, and DNA Damage Recognition in GG-NER
BN2166_0002750, BN2166_0007200, BN2166_0011250, BN2166_0009560, BN2166_0013330, BN2166_0031300, BN2166_0025140, BN2166_0027730, BN2166_0040690, BN2166_0052000, BN2166_0046090, BN2166_0056390, BN2166_0051960, BN2166_0058590, BN2166_0058730, BN2166_0061590, BN2166_0046220, BN2166_0062910, BN2166_0067410, BN2166_0060370, BN2166_0064270 -> Mixed, incl. Ino80 complex, and Zinc finger, RING-type, conserved site
BN2166_0002750, BN2166_0011250, BN2166_0013330, BN2166_0031300, BN2166_0027730, BN2166_0040690, BN2166_0052000, BN2166_0046090, BN2166_0051960, BN2166_0058590, BN2166_0061590, BN2166_0046220, BN2166_0062910, BN2166_0067410, BN2166_0060370, BN2166_0064270 -> Mixed, incl. Ino80 complex, and Protein of unknown function DUF4246
BN2166_0011250, BN2166_0013330, BN2166_0031300, BN2166_0027730, BN2166_0046090, BN2166_0051960, BN2166_0058590, BN2166_0061590, BN2166_0062910, BN2166_0067410, BN2166_0060370 -> Mixed, incl. Ino80 complex, and Mitochondrial transcription initiation
BN2166_0031300, BN2166_0027730, BN2166_0046090, BN2166_0061590, BN2166_0060370 -> Ino80 complex
BN2166_0015600, BN2166_0010810, BN2166_0040240, BN2166_0027320, BN2166_0064040, BN2166_0074450, BN2166_0068930 -> Mixed, incl. DNA translocase activity, and Cell fate commitment
BN2166_0000260, BN2166_0007180, BN2166_0010130, BN2166_0010110, BN2166_0004420, BN2166_0021260, BN2166_0010220, BN2166_0024660, BN2166_0012870, BN2166_0013720, BN2166_0040900, BN2166_0035810, BN2166_0044710, BN2166_0045560, BN2166_0058800, BN2166_0049680, BN2166_0050480, BN2166_0050960, BN2166_0052210, BN2166_0052560, BN2166_0065150, BN2166_0065950, BN2166_0061540, BN2166_0065690, BN2166_0065030, BN2166_0052620, BN2166_0069280, BN2166_0055020 -> H4 histone acetyltransferase complex, and Swr1 complex
BN2166_0000260, BN2166_0010130, BN2166_0004420, BN2166_0021260, BN2166_0010220, BN2166_0024660, BN2166_0013720, BN2166_0040900, BN2166_0035810, BN2166_0044710, BN2166_0045560, BN2166_0058800, BN2166_0049680, BN2166_0050480, BN2166_0050960, BN2166_0052210, BN2166_0052560, BN2166_0065150, BN2166_0065950, BN2166_0065030, BN2166_0052620, BN2166_0069280, BN2166_0055020 -> H4 histone acetyltransferase complex, and Swr1 complex
BN2166_0000260, BN2166_0004420, BN2166_0021260, BN2166_0013720, BN2166_0035810, BN2166_0044710, BN2166_0045560, BN2166_0058800, BN2166_0049680, BN2166_0050480, BN2166_0050960, BN2166_0052210, BN2166_0065150, BN2166_0065950, BN2166_0065030, BN2166_0052620, BN2166_0069280, BN2166_0055020 -> H4 histone acetyltransferase complex, and Swr1 complex
BN2166_0021260, BN2166_0013720, BN2166_0045560, BN2166_0049680, BN2166_0050480, BN2166_0050960, BN2166_0052210, BN2166_0065150, BN2166_0065950, BN2166_0065030, BN2166_0052620 -> H4 histone acetyltransferase complex
BN2166_0045560, BN2166_0049680, BN2166_0050960, BN2166_0065950, BN2166_0052620 -> H4 histone acetyltransferase complex
BN2166_0000260, BN2166_0004420, BN2166_0044710, BN2166_0058800, BN2166_0069280, BN2166_0055020 -> Swr1 complex
BN2166_0010130, BN2166_0010220, BN2166_0024660, BN2166_0040900, BN2166_0052560 -> H3 histone acetyltransferase complex, and Bromo adjacent homology domain
BN2166_0000640, BN2166_0015550, BN2166_0004260, BN2166_0020260, BN2166_0022680, BN2166_0031010, BN2166_0032630, BN2166_0048050, BN2166_0043140, BN2166_0051900, BN2166_0028420, BN2166_0047990, BN2166_0049430, BN2166_0050330, BN2166_0060030, BN2166_0071300, BN2166_0065830, BN2166_0069840, BN2166_0052320, BN2166_0070310, BN2166_0071660, BN2166_0072760 -> Mixed, incl. ATPase complex, and Histone demethylation
BN2166_0000640, BN2166_0015550, BN2166_0004260, BN2166_0022680, BN2166_0031010, BN2166_0032630, BN2166_0043140, BN2166_0051900, BN2166_0028420, BN2166_0047990, BN2166_0049430, BN2166_0050330, BN2166_0060030, BN2166_0069840, BN2166_0052320, BN2166_0072760 -> ATPase complex, and SWIB/MDM2 domain superfamily
BN2166_0015550, BN2166_0004260, BN2166_0022680, BN2166_0031010, BN2166_0032630, BN2166_0043140, BN2166_0028420, BN2166_0049430, BN2166_0060030, BN2166_0069840, BN2166_0072760 -> RSC-type complex, and SWI/SNF complex
BN2166_0015550, BN2166_0022680, BN2166_0032630, BN2166_0060030, BN2166_0069840 -> SWI/SNF complex, and SNF5/SMARCB1/INI1
BN2166_0004930, BN2166_0008890, BN2166_0031130, BN2166_0057110, BN2166_0059120 -> Protein kinase CK2 complex
BN2166_0013900, BN2166_0000420, BN2166_0023190, BN2166_0037230, BN2166_0041840, BN2166_0041990, BN2166_0046590, BN2166_0064780, BN2166_0064660, BN2166_0070190, BN2166_0064770 -> Mannan endo-1,4-beta-mannosidase-like, and SET domain
BN2166_0000420, BN2166_0023190, BN2166_0041840, BN2166_0064660, BN2166_0064770 -> Mannan endo-1,4-beta-mannosidase-like, and Rubisco LSMT, substrate-binding domain superfamily
BN2166_0007150, BN2166_0006000, BN2166_0003040, BN2166_0001060, BN2166_0007410, BN2166_0010280, BN2166_0012990, BN2166_0014540, BN2166_0014940, BN2166_0011410, BN2166_0014030, BN2166_0014930, BN2166_0001070, BN2166_0020440, BN2166_0003370, BN2166_0020330, BN2166_0020430, BN2166_0021130, BN2166_0033300, BN2166_0033850, BN2166_0008220, BN2166_0008320, BN2166_0009770, BN2166_0036000, BN2166_0038900, BN2166_0014670, BN2166_0015470, BN2166_0016970, BN2166_0018070, BN2166_0035940, BN2166_0037290, BN2166_0033730, BN2166_0037340, BN2166_0035430, BN2166_0041190, BN2166_0049550, BN2166_0043090, BN2166_0051700, BN2166_0049140, BN2166_0044960, BN2166_0046830, BN2166_0033870, BN2166_0034320, BN2166_0037470, BN2166_0055890, BN2166_0055880, BN2166_0059540, BN2166_0056210, BN2166_0063740, BN2166_0064290, BN2166_0064540, BN2166_0062180, BN2166_0066440, BN2166_0067440, BN2166_0065680, BN2166_0068510, BN2166_0074040, BN2166_0056420, BN2166_0068820 -> Mixed, incl. Microtubule associated complex, and EML4 and NUDC in mitotic spindle formation
BN2166_0007150, BN2166_0001060, BN2166_0010280, BN2166_0012990, BN2166_0014540, BN2166_0014940, BN2166_0011410, BN2166_0014930, BN2166_0001070, BN2166_0003370, BN2166_0020430, BN2166_0033850, BN2166_0008220, BN2166_0008320, BN2166_0009770, BN2166_0014670, BN2166_0015470, BN2166_0016970, BN2166_0018070, BN2166_0035940, BN2166_0037290, BN2166_0033730, BN2166_0041190, BN2166_0051700, BN2166_0033870, BN2166_0034320, BN2166_0059540, BN2166_0064540, BN2166_0066440, BN2166_0074040, BN2166_0056420, BN2166_0068820 -> Microtubule associated complex, and Tubulin
BN2166_0052020, BN2166_0031720, BN2166_0002450, BN2166_0000380, BN2166_0003890, BN2166_0008860, BN2166_0016440, BN2166_0017890, BN2166_0019740, BN2166_0017230, BN2166_0020240, BN2166_0021890, BN2166_0023890, BN2166_0011870, BN2166_0034660, BN2166_0038260, BN2166_0038910, BN2166_0041980, BN2166_0043610, BN2166_0046210, BN2166_0051630, BN2166_0062550, BN2166_0053430, BN2166_0041970, BN2166_0058210, BN2166_0071250, BN2166_0062830, BN2166_0063880, BN2166_0062610, BN2166_0065380, BN2166_0067080, BN2166_0070710, BN2166_0058320, BN2166_0074180 -> Basal transcription factors
BN2166_0052020, BN2166_0031720, BN2166_0002450, BN2166_0000380, BN2166_0008860, BN2166_0016440, BN2166_0017890, BN2166_0019740, BN2166_0017230, BN2166_0020240, BN2166_0021890, BN2166_0023890, BN2166_0011870, BN2166_0034660, BN2166_0038260, BN2166_0038910, BN2166_0043610, BN2166_0046210, BN2166_0051630, BN2166_0062550, BN2166_0053430, BN2166_0041970, BN2166_0058210, BN2166_0071250, BN2166_0063880, BN2166_0062610, BN2166_0065380, BN2166_0067080, BN2166_0070710 -> Basal transcription factors
BN2166_0052020, BN2166_0008860, BN2166_0016440, BN2166_0017890, BN2166_0019740, BN2166_0017230, BN2166_0020240, BN2166_0023890, BN2166_0011870, BN2166_0043610, BN2166_0046210, BN2166_0062550, BN2166_0053430, BN2166_0062610, BN2166_0067080, BN2166_0070710 -> Transcription factor TFIIH holo complex, and RNA polymerase II general transcription initiation factor activity
BN2166_0016440, BN2166_0019740, BN2166_0017230, BN2166_0020240, BN2166_0023890, BN2166_0011870, BN2166_0046210, BN2166_0062550, BN2166_0062610, BN2166_0067080, BN2166_0070710 -> Transcription factor TFIIH holo complex
BN2166_0016440, BN2166_0017230, BN2166_0020240, BN2166_0023890, BN2166_0062550 -> Transcription factor TFIIH core complex
BN2166_0007150, BN2166_0001060, BN2166_0012990, BN2166_0001070, BN2166_0003370, BN2166_0009770, BN2166_0014670, BN2166_0016970, BN2166_0018070, BN2166_0037290, BN2166_0033730, BN2166_0051700, BN2166_0033870, BN2166_0059540, BN2166_0064540 -> Microtubule associated complex
BN2166_0052020, BN2166_0008860, BN2166_0017890, BN2166_0043610, BN2166_0053430 -> Transcription factor TFIIA complex, and Transcription factor TFIIF complex
